Organism: Chryseobacterium soldanellicola. Proteins placed by automatic annotation (unreviewed entries).

Sub-pathway: adenosylcobalamin from cob(II)yrinate a,c-diamide
Step 2 of 7: corrinoid adenosyltransferase (EC 2.5.1.17). Genes: SAMN05421664_2338 (A0A1H1D7I7)
  2 cob(II)yrinate a,c diamide + reduced [electron-transfer flavoprotein] + 2 ATP = 2 adenosylcob(III)yrinate a,c-diamide + 2 triphosphate + oxidized [electron-transfer flavoprotein] + 3 H(+) [RHEA:11528]
  2 cob(II)alamin + reduced [electron-transfer flavoprotein] + 2 ATP = 2 adenosylcob(III)alamin + 2 triphosphate + oxidized [electron-transfer flavoprotein] + 3 H(+) [RHEA:28671]

Pathway: adenosylcobalamin biosynthesis (cofactor biosynthesis) in Chryseobacterium soldanellicola.
